Organism: Fragaria vesca
Source: MapMan bin assignment (PLAZA 5.0)

Genes assigned to this bin (1):
- FvH4_4g04440

MapMan bin: Protein biosynthesis > translation initiation > mRNA loading > eIF-iso4F unwinding complex > component eIF-iso4E
Identifier: 17.4.2.4.1
Parent bin: Protein biosynthesis > translation initiation > mRNA loading > eIF-iso4F unwinding complex
